One subsystem of phaeogem Ectocarpus subulatus, a genome-scale metabolic model of Ectocarpus subulatus: 4 reactions and 35 genes.

1. (S)-Malate hydro-lyase
   (S)-malate <=> fumarate + H2O  (cytosol)
   Genes: (EsuBft360_6) or (EsuBft1752_2 and EsuBft1752_4 and EsuBft2757_4) or (EsuBft117_10) or (EsuBft1338_3) or (EsuBft1752_5) or (EsuBft360_8) or (EsuBft360_7)

2. RXN-14971
   an electron-transfer quinone + succinate <=> an electron-transfer quinol + fumarate  (cytosol)
   Genes: (EsuBft58_27) or (EsuBft1820_4) or (EsuBft344_11) or (EsuBft214_25) or (EsuBft621_5) or (EsuBft869_5) or (EsuBft869_6) or (EsuBft1820_5) or (EsuBft869_10) or (EsuBft869_11) or (EsuBft869_8) or (EsuBft869_2) or (EsuBft869_12) or (EsuBft869_3) or (EsuBft869_7) or (EsuBft869_9) or (EsuBft869_4)

3. (S)-malate:NAD+ oxidoreductase
   (S)-malate + NAD+ <=> oxaloacetate + NADH + H+  (cytosol)
   Genes: (EsuBft574_6) or (EsuBft626_7) or (EsuBft492_7) or (EsuBft974_6) or (EsuBft651_10) or (EsuBft626_5) or (EsuBft651_10 and EsuBft626_7) or (EsuBft206_15)

4. ATP:oxaloacetate carboxy-lyase (transphosphorylating)
   oxaloacetate + ATP <=> CO2 + phosphoenolpyruvate + ADP  (cytosol)
   Genes: (EsuBft1348_3) or (EsuBft1348_4)

Subsystem: superpathway of glyoxylate cycle and fatty acid degradation